Organism: Cyanidioschyzon merolae
Source: MapMan bin assignment (Mercator4 X4, Ensembl Plants 39)

Genes assigned to this bin (1):
- CYME_CML305C (60S ribosomal protein L27)

MapMan bin: Protein biosynthesis > cytosolic ribosome > large subunit (LSU) > LSU proteome component > RPL27 component
Identifier: 17.1.1.1.27
Parent bin: Protein biosynthesis > cytosolic ribosome > large subunit (LSU) > LSU proteome component
